Protein sumoylation in Pyronema omphalodes CBS 100304

Class: Protein modification. Proteins placed by automatic annotation (unreviewed entries).

Other members. Genes: PCON_06861 (U4KYF7), PCON_11900 (U4L692), PCON_06993 (U4LB60)
